L-threonine biosynthesis in Bacillus thuringiensis

Class: Amino-acid biosynthesis. Proteins placed by automatic annotation (unreviewed entries).

Sub-pathway: L-threonine from L-aspartate
Step 1 of 5: aspartate kinase (EC 2.7.2.4). Genes: CAB88_08465 (A0A1B1L3W9), CAB88_19145 (A0A2B4B742)
  L-aspartate + ATP = 4-phospho-L-aspartate + ADP [RHEA:23776]
Step 2 of 5: aspartate-semialdehyde dehydrogenase (EC 1.2.1.11). Genes: asd (CAB88_19150, A0A0Q0WZH0), asd (CAB88_11750, A0A1W6WMD9)
  L-aspartate 4-semialdehyde + phosphate + NADP(+) = 4-phospho-L-aspartate + NADPH + H(+) [RHEA:24284]
Step 3 of 5: homoserine dehydrogenase (EC 1.1.1.3). Genes: CAB88_28115 (A0A1B1LGA7), CAB88_09650 (A0A1W6WM60), CAB88_12920 (A0A1W6WMW1)
  L-homoserine + NADP(+) = L-aspartate 4-semialdehyde + NADPH + H(+) [RHEA:15761]
Step 4 of 5: homoserine kinase (EC 2.7.1.39). Genes: thrB (CAB88_09660, A0A1W6WLB0)
  L-homoserine + ATP = O-phospho-L-homoserine + ADP + H(+) [RHEA:13985]
Step 5 of 5: threonine synthase (EC 4.2.3.1). Genes: CAB88_09655 (A0A1B1L4E0)
  O-phospho-L-homoserine + H2O = L-threonine + phosphate [RHEA:10840]
